Thiosulfate disproportionation III (rhodanese)

Organism: Physcomitrella patens
Source: Plant Reactome R-PPA-1119581; GO: sulfur compound metabolic process (GO:0006790)

Inferred computationally, by protein orthology, from the curated rice pathway; names of forms and residue numbers follow that pathway's proteins.

Part of: Inorganic nutrients metabolism

Steps:

Reaction 1: thiosulfate+hydrogen cyanide->sulfite+thiocyanate
HCN + thiosulfate => H2SO3 + thiocyanate
Compartment: cytosol
Enzyme or catalyst: LOC112286790, thiosulfate-cyanide sulfurtransferase activity (EC 2.8.1.1)
Where:
  HCN = hydrogen cyanide
  H2SO3 = sulfurous acid

Genes (1): LOC112286790